TRNA-queuosine biosynthesis in Bacillus coahuilensis p1.1.43

Class: tRNA modification. Proteins placed by automatic annotation (unreviewed entries).

Member: tRNA-guanosine(34) preQ1 transglycosylase (EC 2.4.2.29). Genes: tgt (Q75_10660, A0A147K6Y1)
  7-aminomethyl-7-carbaguanine + guanosine(34) in tRNA = 7-aminomethyl-7-carbaguanosine(34) in tRNA + guanine [RHEA:24104]
Member: S-adenosylmethionine:tRNA ribosyltransferase-isomerase (EC 2.4.99.17). Genes: queA (Q75_10665, A0A147K719)
  7-aminomethyl-7-carbaguanosine(34) in tRNA + S-adenosyl-L-methionine = epoxyqueuosine(34) in tRNA + adenine + L-methionine + 2 H(+) [RHEA:32155]
